L-isoleucine biosynthesis in Actinobacillus lignieresii

Class: Amino-acid biosynthesis. Proteins placed by automatic annotation (unreviewed entries).

Sub-pathway: 2-oxobutanoate from L-threonine
Step 1 of 1: threonine ammonia-lyase (EC 4.3.1.19). Genes: ilvA (NCTC4191_01592, A0A380U233)
  L-threonine = 2-oxobutanoate + NH4(+) [RHEA:22108]

Sub-pathway: L-isoleucine from 2-oxobutanoate
Step 1 of 4: acetolactate synthase (EC 2.2.1.6). Genes: ilvG (NCTC4191_00132, A0A380TQ26), ilvH (NCTC4191_00642, A0A380TTD1), ilvI (NCTC4191_00643, A0A380TV66)
  2 pyruvate + H(+) = (2S)-2-acetolactate + CO2 [RHEA:25249]
Step 2 of 4: ketol-acid reductoisomerase (NADP(+)) (EC 1.1.1.86); ketol-acid reductoisomerase [NAD(P)(+)] (EC 1.1.1.383). Genes: ilvC (NCTC4191_02067, A0A380U3V1)
  (2R)-2,3-dihydroxy-3-methylbutanoate + NADP(+) = (2S)-2-acetolactate + NADPH + H(+) [RHEA:22068]
  (2R,3R)-2,3-dihydroxy-3-methylpentanoate + NADP(+) = (S)-2-ethyl-2-hydroxy-3-oxobutanoate + NADPH + H(+) [RHEA:13493]
Step 3 of 4: dihydroxy-acid dehydratase (EC 4.2.1.9). Genes: ilvD (NCTC4191_00130, A0A380TR98)
  (2R,3R)-2,3-dihydroxy-3-methylpentanoate = (S)-3-methyl-2-oxopentanoate + H2O [RHEA:27694]
  (2R)-2,3-dihydroxy-3-methylbutanoate = 3-methyl-2-oxobutanoate + H2O [RHEA:24809]
Step 4 of 4: branched-chain-amino-acid transaminase (EC 2.6.1.42). Genes: ilvE (NCTC4191_00107, A0A380TPJ3)
  L-isoleucine + 2-oxoglutarate = (S)-3-methyl-2-oxopentanoate + L-glutamate [RHEA:24801]
  L-valine + 2-oxoglutarate = 3-methyl-2-oxobutanoate + L-glutamate [RHEA:24813]
  L-leucine + 2-oxoglutarate = 4-methyl-2-oxopentanoate + L-glutamate [RHEA:18321]
